Organism: Chelativorans AA-79, genome GCF_029457495.1 (Alphaproteobacteria); 33 of 67 orthologous groups of one pathway present.

- DusA, tRNA-dihydrouridine synthase (COG0042; EC 1.3.1.91): PVE73_RS13560 (WP_277362759.1, 341 aa), PVE73_RS14005 (WP_277362841.1, 318 aa)
  (1) 5,6-dihydrouridine(20) in tRNA + NADP(+) = uridine(20) in tRNA + NADPH + H(+). (2) 5,6-dihydrouridine(20) in tRNA + NAD(+) = uridine(20) in tRNA + NADH + H(+)
- MiaA, tRNA A37 N6-isopentenylltransferase MiaA (COG0324; EC 2.5.1.75): PVE73_RS10855 (WP_277366946.1, 292 aa)
  adenosine(37) in tRNA + dimethylallyl diphosphate = N(6)-dimethylallyladenosine(37) in tRNA + diphosphate
- MiaB, tRNA A37 methylthiotransferase MiaB (COG0621; EC 2.8.4.3): PVE73_RS02680 (WP_277365462.1, 425 aa), PVE73_RS25040 (WP_277367574.1, 449 aa)
  N(6)-dimethylallyladenosine(37) in tRNA + (sulfur carrier)-SH + AH2 + 2 S-adenosyl-L-methionine = 2-methylsulfanyl-N(6)-dimethylallyladenosine(37) in tRNA + (sulfur carrier)-H + 5'-deoxyadenosine + L-methionine + A + S-adenosyl-L-homocysteine + 2 H(+)
- TsaB, tRNA A37 threonylcarbamoyladenosine modification protein TsaB (COG1214): PVE73_RS25025 (WP_277367573.1, 225 aa)
- TsaC, tRNA A37 threonylcarbamoyladenosine synthetase subunit TsaC/SUA5/YrdC (COG0009; EC 2.7.7.87): PVE73_RS18745 (WP_277363696.1, 317 aa)
  L-threonine + hydrogencarbonate + ATP = L-threonylcarbamoyladenylate + diphosphate + H2O
- TsaD, tRNA A37 threonylcarbamoyltransferase TsaD (COG0533; EC 2.3.1.234): PVE73_RS03080 (WP_277365537.1, 362 aa)
  L-threonylcarbamoyladenylate + adenosine(37) in tRNA = N(6)-L-threonylcarbamoyladenosine(37) in tRNA + AMP + H(+)
- TsaE, tRNA A37 threonylcarbamoyladenosine biosynthesis protein TsaE (COG0802): PVE73_RS00185 (WP_277365008.1, 498 aa)
- TcdA, tRNA A37 threonylcarbamoyladenosine dehydratase (COG1179): PVE73_RS11840 (WP_277367105.1, 390 aa), PVE73_RS23270 (WP_277364525.1, 401 aa)
- TrmB, tRNA G46 N7-methylase TrmB (COG0220; EC 2.1.1.33): PVE73_RS25070 (WP_277364836.1, 232 aa)
  guanosine(46) in tRNA + S-adenosyl-L-methionine = N(7)-methylguanosine(46) in tRNA + S-adenosyl-L-homocysteine
- TrmD, tRNA G37 N-methylase TrmD (COG0336; EC 2.1.1.228): PVE73_RS02030 (WP_277365347.1, 235 aa)
  guanosine(37) in tRNA + S-adenosyl-L-methionine = N(1)-methylguanosine(37) in tRNA + S-adenosyl-L-homocysteine + H(+)
- MnmA, tRNA U34 2-thiouridine synthase MnmA/TrmU, contains the PP-loop ATPase domain (COG0482; EC 2.8.1.13): PVE73_RS17950 (WP_277363555.1, 391 aa)
  S-sulfanyl-L-cysteinyl-[protein] + uridine(34) in tRNA + AH2 + ATP = 2-thiouridine(34) in tRNA + L-cysteinyl-[protein] + A + AMP + diphosphate + H(+)
- MnmE, tRNA U34 5-carboxymethylaminomethyl modifying GTPase MnmE/TrmE (COG0486): PVE73_RS01175 (WP_277367302.1, 438 aa)
- MnmG, tRNA U34 5-carboxymethylaminomethyl modifying enzyme MnmG/GidA (COG0445): PVE73_RS01180 (WP_277365191.1, 622 aa)
- PcnB, tRNA nucleotidyltransferase/poly(A) polymerase (COG0617; EC 2.7.7.72): PVE73_RS17720 (WP_277363511.1, 416 aa)
  a tRNA precursor + 2 CTP + ATP = a tRNA with a 3' CCA end + 3 diphosphate
- QueA, S-adenosylmethionine:tRNA-ribosyltransferase-isomerase (queuine synthetase) (COG0809; EC 2.4.99.17): PVE73_RS15085 (WP_277363034.1, 358 aa)
  7-aminomethyl-7-carbaguanosine(34) in tRNA + S-adenosyl-L-methionine = epoxyqueuosine(34) in tRNA + adenine + L-methionine + 2 H(+)
- QueFC, NADPH-dependent 7-cyano-7-deazaguanine reductase QueF, C-terminal domain (COG0780; EC 1.7.1.13): PVE73_RS20425 (WP_277364002.1, 153 aa)
  7-aminomethyl-7-carbaguanine + 2 NADP(+) = 7-cyano-7-carbaguanine + 2 NADPH + 3 H(+)
- QueG, Epoxyqueuosine reductase QueG (queuosine biosynthesis) (COG1600; EC 1.17.99.6): PVE73_RS00570 (WP_277365078.1, 383 aa)
  epoxyqueuosine(34) in tRNA + AH2 = queuosine(34) in tRNA + A + H2O
- SpoU, tRNA G18 (ribose-2'-O)-methylase SpoU (COG0566; EC 2.1.1.34): PVE73_RS00820 (WP_277365123.1, 285 aa), PVE73_RS15540 (WP_277363116.1, 276 aa), PVE73_RS17905 (WP_277363547.1, 266 aa)
  guanosine(18) in tRNA + S-adenosyl-L-methionine = 2'-O-methylguanosine(18) in tRNA + S-adenosyl-L-homocysteine + H(+)
- TadA, tRNA(Arg) A34 adenosine deaminase TadA (COG0590; EC 3.5.4.33): PVE73_RS04190 (WP_277365737.1, 199 aa), PVE73_RS20505 (WP_277367531.1, 143 aa)
  adenosine(34) in tRNA + H2O + H(+) = inosine(34) in tRNA + NH4(+)
- Tgt, Queuine/archaeosine tRNA-ribosyltransferase (COG0343; EC 2.4.2.29): PVE73_RS15080 (WP_277363033.1, 376 aa)
  7-aminomethyl-7-carbaguanine + guanosine(34) in tRNA = 7-aminomethyl-7-carbaguanosine(34) in tRNA + guanine
- TilS, tRNA(Ile)-lysidine synthase TilS/MesJ or tRNA-C32 2-thiocytidine synthase TtcA (COG0037; EC 6.3.4.19;EC 2.8.1.-): PVE73_RS03270 (WP_277365574.1, 444 aa), PVE73_RS12315 (WP_277367190.1, 294 aa)
  cytidine(34) in tRNA(Ile2) + L-lysine + ATP = lysidine(34) in tRNA(Ile2) + AMP + diphosphate + H(+)
- Trm4, tRNA-C34 or C48 C5-methylase Trm4/Trm9 (COG0144; EC:2.1.1.229;EC 2.1.1.-): PVE73_RS01940 (WP_277367313.1, 438 aa), PVE73_RS24285 (WP_277364703.1, 427 aa)
  5-(carboxymethyl)uridine(34) in tRNA + S-adenosyl-L-methionine = 5-(2-methoxy-2-oxoethyl)uridine(34) in tRNA + S-adenosyl-L-homocysteine
- Trm7, tRNA-C32/G34 (ribose-2'-O)-methylase Trm7 (COG0293; EC 2.1.1.205): PVE73_RS24320 (WP_277367564.1, 227 aa)
  cytidine(32)/guanosine(34) in tRNA + 2 S-adenosyl-L-methionine = 2'-O-methylcytidine(32)/2'-O-methylguanosine(34) in tRNA + 2 S-adenosyl-L-homocysteine + 2 H(+)
- TrmA, tRNA/tmRNA/rRNA uracil-C5-methylase, TrmA/RlmC/RlmD family (COG2265; EC 2.1.1.35;EC 2.1.1.189;EC 2.1.1.190): PVE73_RS17255 (WP_277363422.1, 414 aa)
  uridine(54) in tRNA + S-adenosyl-L-methionine = 5-methyluridine(54) in tRNA + S-adenosyl-L-homocysteine + H(+); uridine(747) in 23S rRNA + S-adenosyl-L-methionine = 5-methyluridine(747) in 23S rRNA + S-adenosyl-L-homocysteine + H(+); uridine(1939) in 23S rRNA + S-adenosyl-L-methionine = 5-methyluridine(1939) in 23S rRNA + S-adenosyl-L-homocysteine + H(+)
- TrmFO, Folate-dependent tRNA-U54 methylase TrmFO/GidA (COG1206; EC 2.1.1.74): PVE73_RS14370 (WP_277362906.1, 468 aa)
  (1) uridine(54) in tRNA + (6R)-5,10-methylene-5,6,7,8-tetrahydrofolate + NADH + H(+) = 5-methyluridine(54) in tRNA + (6S)-5,6,7,8-tetrahydrofolate + NAD(+). (2) uridine(54) in tRNA + (6R)-5,10-methylene-5,6,7,8-tetrahydrofolate + NADPH + H(+) = 5-methyluridine(54) in tRNA + (6S)-5,6,7,8-tetrahydrofolate + NADP(+)
- TrmJ, tRNA-C32,U32 (ribose-2'-O)-methylase TrmJ or a related methyltransferase (COG0565; EC 2.1.1.200): PVE73_RS12300 (WP_277367188.1, 262 aa)
  (1) cytidine(32) in tRNA + S-adenosyl-L-methionine = 2'-O-methylcytidine(32) in tRNA + S-adenosyl-L-homocysteine + H(+). (2) uridine(32) in tRNA + S-adenosyl-L-methionine = 2'-O-methyluridine(32) in tRNA + S-adenosyl-L-homocysteine + H(+)
- Dcm, tRNA-C38 C5-methylase DNMT2/TRDMT1 (COG0270; EC 2.1.1.204): PVE73_RS01275 (WP_277367305.1, 544 aa)
  cytidine(38) in tRNA + S-adenosyl-L-methionine = 5-methylcytidine(38) in tRNA + S-adenosyl-L-homocysteine + H(+)
- CmoM, tRNA-U34 5-carboxymethoxyuridine methylase CmoM (COG2227; EC:2.1.1.-): PVE73_RS05475 (WP_277365975.1, 248 aa), PVE73_RS16435 (WP_277363275.1, 213 aa), PVE73_RS23670 (WP_277364590.1, 253 aa)
- TrmL, tRNA(Leu) C34 or U34 (ribose-2'-O)-methylase TrmL, contains SPOUT domain (COG0219; EC 2.1.1.207): PVE73_RS17685 (WP_277363504.1, 153 aa)
  (1) cytidine(34) in tRNA + S-adenosyl-L-methionine = 2'-O-methylcytidine(34) in tRNA + S-adenosyl-L-homocysteine + H(+). (2) 5-carboxymethylaminomethyluridine(34) in tRNA(Leu) + S-adenosyl-L-methionine = 5-carboxymethylaminomethyl-2'-O-methyluridine(34) in tRNA(Leu) + S-adenosyl-L-homocysteine + H(+)
- TrmN6, tRNA1(Val) A37 N6-methylase TrmN6 (COG4123; EC 2.1.1.223): PVE73_RS18780 (WP_277363702.1, 258 aa)
  adenosine(37) in tRNA1(Val) + S-adenosyl-L-methionine = N(6)-methyladenosine(37) in tRNA1(Val) + S-adenosyl-L-homocysteine + H(+)
- TrmR, tRNA 5-hydroxyU34 O-methylase TrmR/YrrM (COG4122; EC 2.1.1.-): PVE73_RS08915 (WP_277366593.1, 202 aa)
- TruA, tRNA-U38,U39,U40 pseudouridine synthase TruA (COG0101; EC 5.4.99.12): PVE73_RS20565 (WP_277364027.1, 247 aa)
  uridine(38/39/40) in tRNA = pseudouridine(38/39/40) in tRNA
- TruB, tRNA-U55 pseudouridine synthase TruB (COG0130; EC 5.4.99.25): PVE73_RS25105 (WP_277364843.1, 312 aa)
  uridine(55) in tRNA = pseudouridine(55) in tRNA
Not found in this genome: MiaE (COG4445), Bud32 (COG3642), Pcc1 (COG2892), Trm11 (COG1041), MnmC (COG4121), QueC (COG0603), QueD (COG0720), QueE (COG0602), CCA1 (COG1746), Cgi121 (COG1617), Gcd14 (COG2519), Pus10 (COG1258), SEN2 (COG1676), SelU (COG2603), Tan1 (COG1818), RluF (COG1187), Thg1 (COG4021), TiaS (COG1571), TmcA (COG1444), TmcAL (COG1323), Trl1 (COG5324), Trm5 (COG2520), CmoB (COG0500), TapT (COG1187), TrmK (COG2384), TrmO (COG1720), TrmY (COG1901), Trm1 (COG1867), Trm10 (COG2419), Trm14 (COG0116), TruD (COG0585), Tyw1 (COG0731), Tyw3 (COG1590),  (COG2117)

Pathway or system: tRNA modification.
